Organism: Enterovirga aerilata. Proteins placed by automatic annotation (unreviewed entries).

Sub-pathway: CoA from (R)-pantothenate
Step 1 of 5: pantothenate kinase (EC 2.7.1.33). Genes: coaA (HJG44_01300, A0A849HV95)
  (R)-pantothenate + ATP = (R)-4'-phosphopantothenate + ADP + H(+) [RHEA:16373]
Step 3 of 5: phosphopantothenoylcysteine decarboxylase (EC 4.1.1.36); phosphopantothenate--cysteine ligase (CTP) (EC 6.3.2.5). Genes: coaBC (HJG44_01975, A0A849I1B2)
  N-[(R)-4-phosphopantothenoyl]-L-cysteine + H(+) = (R)-4'-phosphopantetheine + CO2 [RHEA:16793]
  (R)-4'-phosphopantothenate + L-cysteine + CTP = N-[(R)-4-phosphopantothenoyl]-L-cysteine + CMP + diphosphate + H(+) [RHEA:19397]
Step 4 of 5: pantetheine-phosphate adenylyltransferase (EC 2.7.7.3). Genes: coaD (HJG44_07825, A0A849I4P8)
  (R)-4'-phosphopantetheine + ATP + H(+) = 3'-dephospho-CoA + diphosphate [RHEA:19801]
Step 5 of 5: dephospho-CoA kinase (EC 2.7.1.24). Genes: coaE (HJG44_14960, A0A849I1M2)
  3'-dephospho-CoA + ATP = ADP + CoA + H(+) [RHEA:18245]

Pathway: coenzyme A biosynthesis (cofactor biosynthesis) in Enterovirga aerilata.
